Chorismate biosynthesis in Anaerovibrio lipolyticus

Class: Metabolic intermediate biosynthesis. Proteins placed by automatic annotation (unreviewed entries).

Sub-pathway: chorismate from D-erythrose 4-phosphate and phosphoenolpyruvate
Step 1 of 7: 3-deoxy-7-phosphoheptulonate synthase (EC 2.5.1.54). Genes: NZ47_14090 (A0A0B2JGW0)
  D-erythrose 4-phosphate + phosphoenolpyruvate + H2O = 7-phospho-2-dehydro-3-deoxy-D-arabino-heptonate + phosphate [RHEA:14717]
Step 2 of 7: 3-dehydroquinate synthase (EC 4.2.3.4). Genes: aroB (NZ47_06840, A0A0B2JZB2)
  7-phospho-2-dehydro-3-deoxy-D-arabino-heptonate = 3-dehydroquinate + phosphate [RHEA:21968]
Step 3 of 7: 3-dehydroquinate dehydratase (EC 4.2.1.10). Genes: aroQ (NZ47_06545, A0A0B2JX10)
  3-dehydroquinate = 3-dehydroshikimate + H2O [RHEA:21096]
Step 4 of 7: shikimate dehydrogenase (NADP(+)) (EC 1.1.1.25). Genes: aroE (NZ47_08535, A0A0B2JYM1)
  shikimate + NADP(+) = 3-dehydroshikimate + NADPH + H(+) [RHEA:17737]
Step 5 of 7: shikimate kinase (EC 2.7.1.71). Genes: aroK (NZ47_01915, A0A0B2JX67)
  shikimate + ATP = 3-phosphoshikimate + ADP + H(+) [RHEA:13121]
Step 6 of 7: 3-phosphoshikimate 1-carboxyvinyltransferase (EC 2.5.1.19). Genes: aroA (NZ47_00515, A0A0B2K557)
  3-phosphoshikimate + phosphoenolpyruvate = 5-O-(1-carboxyvinyl)-3-phosphoshikimate + phosphate [RHEA:21256]
Step 7 of 7: chorismate synthase (EC 4.2.3.5). Genes: aroC (NZ47_01920, A0A0B2K492)
  5-O-(1-carboxyvinyl)-3-phosphoshikimate = chorismate + phosphate [RHEA:21020]
